Nucleotide salvage pathway in Lachnospiraceae nov ERR1022308
Subsystem of AGORA2 Lachnospiraceae nov ERR1022308, a genome-scale metabolic model of Lachnospiraceae nov ERR1022308, version 2.01. It holds 4 reactions and 4 genes.
Reactions are grouped by the subsystem they have in other AGORA2 strains.

1. Adenine Phosphoribosyltransferase (ADPT), EC 2.4.2.7, 2.4.2.8
   Adenine + 5-Phospho-alpha-D-ribose 1-diphosphate => AMP + Diphosphate  (cytoplasm)
   Genes: ERR1022308.contigs.RAST.CDS.4782 or ERR1022308.contigs.RAST.CDS.5020

2. Guanine Phosphoribosyltransferase (GUAPRT), EC 2.4.2.22, 2.4.2.7, 2.4.2.8
   Guanine + 5-Phospho-alpha-D-ribose 1-diphosphate => GMP + Diphosphate  (cytoplasm)
   Genes: ERR1022308.contigs.RAST.CDS.4506

3. Hypoxanthine Phosphoribosyltransferase (Hypoxanthine) (HXPRT), EC 2.4.2.8
   Hypoxanthine + 5-Phospho-alpha-D-ribose 1-diphosphate => IMP + Diphosphate  (cytoplasm)
   Genes: ERR1022308.contigs.RAST.CDS.4506

4. uracil phosphoribosyltransferase (UPPRT), EC 2.4.2.9
   5-Phospho-alpha-D-ribose 1-diphosphate + uracil => Diphosphate + UMP  (cytoplasm)
   Genes: unknown gene and ERR1022308.contigs.RAST.CDS.5789

Genes: ERR1022308.contigs.RAST.CDS.4782, ERR1022308.contigs.RAST.CDS.5020, ERR1022308.contigs.RAST.CDS.4506, ERR1022308.contigs.RAST.CDS.5789